Organism: Lotus japonicus
Source: MapMan bin assignment (MapMan store resource 543)

Shuttle factor (3):
lotjagi1g1v0550600, lotjagi3g1v0002300, lotjagi2g1v0277900

Shuttle factor (1):
lotjagi6g1v0138100

Shuttle factor (2):
lotjagi2g1v0355900, lotjagi4g1v0136800

Shuttle factor (1):
lotjagi6g1v0209700

MapMan bin: Protein homeostasis > ubiquitin-proteasome system > membrane-associated protein degradation > ER-associated protein degradation (ERAD) > delivery to proteasome
Identifier: 19.2.4.2.4
Parent bin: Protein homeostasis > ubiquitin-proteasome system > membrane-associated protein degradation > ER-associated protein degradation (ERAD)
Child terms with annotated genes: Protein homeostasis > ubiquitin-proteasome system > membrane-associated protein degradation > ER-associated protein degradation (ERAD) > delivery to proteasome > ubiquitin-proteasome shuttle factor (RAD23) (3); Protein homeostasis > ubiquitin-proteasome system > membrane-associated protein degradation > ER-associated protein degradation (ERAD) > delivery to proteasome > ubiquitin-proteasome shuttle factor (DDI1) (1); Protein homeostasis > ubiquitin-proteasome system > membrane-associated protein degradation > ER-associated protein degradation (ERAD) > delivery to proteasome > ubiquitin-proteasome shuttle factor (DSK2) (2); Protein homeostasis > ubiquitin-proteasome system > membrane-associated protein degradation > ER-associated protein degradation (ERAD) > delivery to proteasome > ubiquitin-proteasome shuttle factor (NUB1) (1)
